Organism: Bos taurus

Receptors in cell-cell communication lists:
- CADM1: listed by ConnectomeDB2025; inferred from the human pair; PMID 22703826
- CADM3: listed by ConnectomeDB2025; inferred from the human pair; PMID 15741237
- NECTIN1: listed by ConnectomeDB2025; inferred from the human pair; PMID 11544254, 12011057

Ligand: NECTIN3